# TPD52L3
Organism: Homo sapiens
Evidence: text mining, prediction, high-throughput screens or automatic expansion of pathway diagrams; not curated as such by hand
Identifier: Q96J77
Protein name: Tumor protein D55

Text-mined or predicted regulation:
Transcription factors without a cited paper, each regulates transcription of TPD52L3: CEBPA, CTCF, FOXA1 [PAZAR, DoRothEA confidence D]